Organism: Amycolatopsis japonica. Proteins placed by automatic annotation (unreviewed entries).

Other members. Genes: acuC (AJAP_26920, A0A075V0M3)

Pathway: acetoin degradation (ketone degradation) in Amycolatopsis japonica.
